Type V secretion system in Candidatus Coatesbacteria bacterium

Genome GCA_020348885.1 (Other_Bacteria); 1 of 4 orthologous groups present.

- TamB, Autotransporter translocation and assembly protein TamB (COG2911): JSW52_06510 (UCE26014.1, 357 aa), JSW52_08535 (UCE26394.1, 1319 aa)
Not found in this genome: FhaC (COG2831), Hia (COG5295), EstA (COG5571)
